L-leucine biosynthesis in Mycobacterium rhizamassiliense

Class: Amino-acid biosynthesis. Proteins placed by automatic annotation (unreviewed entries).

Sub-pathway: L-leucine from 3-methyl-2-oxobutanoate
Step 2 of 4: 3-isopropylmalate dehydratase (EC 4.2.1.33). Genes: leuC (MRAB57_5509, A0A2U3P1M0), leuD (MRAB57_5508, A0A2U3P1M6)
  (2R,3S)-3-isopropylmalate = (2S)-2-isopropylmalate [RHEA:32287]
Step 4 of 4: branched-chain-amino-acid transaminase (EC 2.6.1.42). Genes: MRAB57_4095 (A0A2U3NXR6)
  L-isoleucine + 2-oxoglutarate = (S)-3-methyl-2-oxopentanoate + L-glutamate [RHEA:24801]
  L-leucine + 2-oxoglutarate = 4-methyl-2-oxopentanoate + L-glutamate [RHEA:18321]
  L-valine + 2-oxoglutarate = 3-methyl-2-oxobutanoate + L-glutamate [RHEA:24813]
